D-alanine biosynthesis in Klebsiella pneumoniae subsp. pneumoniae HS11286

Class: Amino-acid biosynthesis. Proteins placed by automatic annotation (unreviewed entries).

Sub-pathway: D-alanine from L-alanine
Step 1 of 1: alanine racemase (EC 5.1.1.1). Genes: KPHS_02770 (A0A0H3GGW4), KPHS_33190 (A0A0H3GUM6)
  L-alanine = D-alanine [RHEA:20249]
